Organism: Musa acuminata
Source: MapMan bin assignment (PLAZA 5.0)

NADH dehydrogenase-like (NDH) complex (36):
Ma01_g00730, Ma01_g09730, Ma02_g09700, Ma02_g23020, Ma03_g18380, Ma03_g26530, Ma03_g26760, Ma03_g28660, Ma04_g14770, Ma04_g22670, Ma05_g00740, Ma05_g25640, Ma05_g26680, Ma06_g18070, Ma06_g30910, Ma06_g36850, Ma06_g37110, Ma07_g03620, Ma07_g07340, Ma07_g16840, Ma07_g19710, Ma08_g00100, Ma08_g02940, Ma08_g11430, Ma08_g21740,
Ma08_g31110, Ma09_g17850, Ma09_g18940, Ma09_g21940, Ma09_g23670, Ma09_g25310, Ma10_g20900, Ma11_g04480, Ma11_g06010, Ma11_g18350, Ma11_g20430

Non-heme diiron quinol oxidase (1):
Ma04_g11370

MapMan bin: Photosynthesis > photophosphorylation > chlororespiration
Identifier: 1.1.8
Parent bin: Photosynthesis > photophosphorylation
Child terms with annotated genes: Photosynthesis > photophosphorylation > chlororespiration > NADH dehydrogenase-like (NDH) complex (36); Photosynthesis > photophosphorylation > chlororespiration > non-heme diiron quinol oxidase (PTOX) (1)
